Organism: Spinactinospora alkalitolerans. Proteins placed by automatic annotation (unreviewed entries).

Sub-pathway: D-fructose 6-phosphate from N-acetylneuraminate
Step 3 of 5: N-acylglucosamine-6-phosphate 2-epimerase (EC 5.1.3.9). Genes: nanE (HDA32_002902, A0A852TXV2)
  an N-acyl-D-glucosamine 6-phosphate = an N-acyl-D-mannosamine 6-phosphate [RHEA:23932]

Pathway: N-acetylneuraminate degradation (amino-sugar metabolism) in Spinactinospora alkalitolerans.
